Peptidoglycan biosynthesis - Staphylococcus ureilyticus
KEGG pathway sury00550
Organism: Staphylococcus ureilyticus (Prokaryotes > Bacteria > Bacilli > Staphylococcus)
The steps and any description are KEGG's general ones. This genome's genes are matched to them by orthology.
Class: Metabolism > Glycan biosynthesis and metabolism

Peptidoglycan is a macromolecule made of long aminosugar strands cross-linked by short peptides. It forms the cell wall in bacteria surrounding the cytoplasmic membrane. The glycan strands are typically comprised of repeating N-acetylglucosamine (GlcNAc) and N-acetylmuramic acid (MurNAc) disaccharides. Each MurNAc is linked to a peptide of three to five amino acid residues. Disaccharide subunits are first assembled on the cytoplasmic side of the bacterial membrane on a polyisoprenoid anchor (lipid I and II). Polymerization of disaccharide subunits by transglycosylases and cross-linking of glycan strands by transpeptidases occur on the other side of the membrane. Bacterial cell wall biosynthesis inhibitors form a major class of antibiotics.

Reactions
- UDP-N-acetyl-alpha-D-glucosamine => UDP-N-acetyl-3-(1-carboxyvinyl)-D-glucosamine. Phosphoenolpyruvate + UDP-N-acetyl-alpha-D-glucosamine <=> UDP-N-acetyl-3-(1-carboxyvinyl)-D-glucosamine + Orthophosphate (R00660, EC 2.5.1.7). Catalysed by UDP-N-acetylglucosamine 1-carboxyvinyltransferase: murA (MUA21_08755), MUA21_08875.
- UDP-N-acetyl-3-(1-carboxyvinyl)-D-glucosamine => UDP-N-acetylmuramate. UDP-N-acetylmuramate + NAD+ <=> UDP-N-acetyl-3-(1-carboxyvinyl)-D-glucosamine + NADH + H+ (R03191, EC 1.3.1.98). Catalysed by UDP-N-acetylmuramate dehydrogenase: murB (MUA21_02370).
- UDP-N-acetylmuramate => UDP-N-acetylmuramoyl-L-alanine. ATP + UDP-N-acetylmuramate + L-Alanine <=> ADP + Orthophosphate + UDP-N-acetylmuramoyl-L-alanine (R03193, EC 6.3.2.8). Catalysed by UDP-N-acetylmuramate--alanine ligase: murC (MUA21_07415).
- UDP-N-acetylmuramoyl-L-alanine => UDP-N-acetylmuramoyl-L-alanyl-D-glutamate. ATP + UDP-N-acetylmuramoyl-L-alanine + D-Glutamate <=> ADP + Orthophosphate + UDP-N-acetylmuramoyl-L-alanyl-D-glutamate (R02783, EC 6.3.2.9). Catalysed by UDP-N-acetylmuramoylalanine--D-glutamate ligase: murD (MUA21_04300).
- UDP-N-acetylmuramoyl-L-alanyl-D-glutamate => UDP-N-acetylmuramoyl-L-alanyl-gamma-D-glutamyl-L-lysine. ATP + UDP-N-acetylmuramoyl-L-alanyl-D-glutamate + L-Lysine <=> ADP + Orthophosphate + UDP-N-acetylmuramoyl-L-alanyl-gamma-D-glutamyl-L-lysine (R02786, EC 6.3.2.7). Catalysed by UDP-N-acetylmuramoyl-L-alanyl-D-glutamate-L-lysine ligase: MUA21_03625.
- UDP-N-acetylmuramoyl-L-alanyl-gamma-D-glutamyl-L-lysine + D-Alanyl-D-alanine => UDPMurNAc(oyl-L-Ala-D-gamma-Glu-L-Lys-D-Ala-D-Ala). ATP + UDP-N-acetylmuramoyl-L-alanyl-gamma-D-glutamyl-L-lysine + D-Alanyl-D-alanine <=> ADP + Orthophosphate + UDPMurNAc(oyl-L-Ala-D-gamma-Glu-L-Lys-D-Ala-D-Ala) (R04573, EC 6.3.2.10). Catalysed by UDP-N-acetylmuramoyl-tripeptide--D-alanyl-D-alanine ligase: MUA21_08670.
- UDPMurNAc(oyl-L-Ala-D-gamma-Glu-L-Lys-D-Ala-D-Ala) + di-trans,poly-cis-Undecaprenyl phosphate => MurAc(oyl-L-Ala-D-gamma-Glu-L-Lys-D-Ala-D-Ala)-diphospho-undecaprenol. UDPMurNAc(oyl-L-Ala-D-gamma-Glu-L-Lys-D-Ala-D-Ala) + di-trans,poly-cis-Undecaprenyl phosphate <=> UMP + MurAc(oyl-L-Ala-D-gamma-Glu-L-Lys-D-Ala-D-Ala)-diphospho-undecaprenol (R05629, EC 2.7.8.13). Catalysed by phospho-N-acetylmuramoyl-pentapeptide-transferase: mraY (MUA21_04295).
- MurAc(oyl-L-Ala-D-gamma-Glu-L-Lys-D-Ala-D-Ala)-diphospho-undecaprenol => Undecaprenyl-diphospho-N-acetylmuramoyl-(N-acetylglucosamine)-L-alanyl-gamma-D-glutamyl-L-lysyl-D-alanyl-D-alanine. MurAc(oyl-L-Ala-D-gamma-Glu-L-Lys-D-Ala-D-Ala)-diphospho-undecaprenol + UDP-N-acetyl-alpha-D-glucosamine <=> Undecaprenyl-diphospho-N-acetylmuramoyl-(N-acetylglucosamine)-L-alanyl-gamma-D-glutamyl-L-lysyl-D-alanyl-D-alanine + UDP (R05662, EC 2.4.1.227). Catalysed by UDP-N-acetylglucosamine--N-acetylmuramyl-(pentapeptide) pyrophosphoryl-undecaprenol N-acetylglucosamine transferase: MUA21_05890.
- Undecaprenyl-diphospho-N-acetylmuramoyl-(N-acetylglucosamine)-L-alanyl-gamma-D-glutamyl-L-lysyl-D-alanyl-D-alanine => Undecaprenyl-diphospho-N-acetylmuramoyl-(N-acetylglucosamine)-L-alanyl-D-isoglutaminyl-L-lysyl-D-alanyl-D-alanine. ATP + Undecaprenyl-diphospho-N-acetylmuramoyl-(N-acetylglucosamine)-L-alanyl-gamma-D-glutamyl-L-lysyl-D-alanyl-D-alanine + Ammonia <=> ADP + Orthophosphate + Undecaprenyl-diphospho-N-acetylmuramoyl-(N-acetylglucosamine)-L-alanyl-D-isoglutaminyl-L-lysyl-D-alanyl-D-alanine (R05030, EC 6.3.5.13). Catalysed by lipid II isoglutaminyl synthase (glutamine-hydrolysing): MUA21_08190; lipid II isoglutaminyl synthase (glutamine-hydrolysing): MUA21_08195.
- Undecaprenyl-diphospho-N-acetylmuramoyl-(N-acetylglucosamine)-L-alanyl-D-isoglutaminyl-L-lysyl-D-alanyl-D-alanine => Undecaprenyl-diphospho-N-acetylmuramoyl-(N-acetylglucosamine)-L-alanyl-D-isoglutaminyl-L-lysyl-(glycyl)-D-alanyl-D-alanine. Glycyl-tRNA(Gly) + Undecaprenyl-diphospho-N-acetylmuramoyl-(N-acetylglucosamine)-L-alanyl-D-isoglutaminyl-L-lysyl-D-alanyl-D-alanine <=> tRNA(Gly) + Undecaprenyl-diphospho-N-acetylmuramoyl-(N-acetylglucosamine)-L-alanyl-D-isoglutaminyl-L-lysyl-(glycyl)-D-alanyl-D-alanine (R08776, EC 2.3.2.16). Catalysed by peptidoglycan pentaglycine glycine transferase (the first glycine): MUA21_09480.
- Undecaprenyl-diphospho-N-acetylmuramoyl-(N-acetylglucosamine)-L-alanyl-D-isoglutaminyl-L-lysyl-(glycyl)-D-alanyl-D-alanine => Undecaprenyl-diphospho-N-acetylmuramoyl-(N-acetylglucosamine)-L-alanyl-D-isoglutaminyl-L-lysyl-(glycyl)3-D-alanyl-D-alanine. 2 Glycyl-tRNA(Gly) + Undecaprenyl-diphospho-N-acetylmuramoyl-(N-acetylglucosamine)-L-alanyl-D-isoglutaminyl-L-lysyl-(glycyl)-D-alanyl-D-alanine <=> 2 tRNA(Gly) + Undecaprenyl-diphospho-N-acetylmuramoyl-(N-acetylglucosamine)-L-alanyl-D-isoglutaminyl-L-lysyl-(glycyl)3-D-alanyl-D-alanine (R08777, EC 2.3.2.17). Catalysed by peptidoglycan pentaglycine glycine transferase (the second and third glycine): MUA21_05655.
- Undecaprenyl-diphospho-N-acetylmuramoyl-(N-acetylglucosamine)-L-alanyl-D-isoglutaminyl-L-lysyl-(glycyl)3-D-alanyl-D-alanine => Undecaprenyl-diphospho-N-acetylmuramoyl-(N-acetylglucosamine)-L-alanyl-D-isoglutaminyl-L-lysyl-(glycyl)5-D-alanyl-D-alanine. 2 Glycyl-tRNA(Gly) + Undecaprenyl-diphospho-N-acetylmuramoyl-(N-acetylglucosamine)-L-alanyl-D-isoglutaminyl-L-lysyl-(glycyl)3-D-alanyl-D-alanine <=> 2 tRNA(Gly) + Undecaprenyl-diphospho-N-acetylmuramoyl-(N-acetylglucosamine)-L-alanyl-D-isoglutaminyl-L-lysyl-(glycyl)5-D-alanyl-D-alanine (R08778, EC 2.3.2.18). Catalysed by peptidoglycan pentaglycine glycine transferase (the fourth and fifth glycine): MUA21_05660.
- UDP-N-acetylmuramoyl-L-alanyl-gamma-D-glutamyl-meso-2,6-diaminopimelate + D-Alanyl-D-alanine => UDP-N-acetylmuramoyl-L-alanyl-D-glutamyl-6-carboxy-L-lysyl-D-alanyl-D-alanine. ATP + UDP-N-acetylmuramoyl-L-alanyl-gamma-D-glutamyl-meso-2,6-diaminopimelate + D-Alanyl-D-alanine <=> ADP + Orthophosphate + UDP-N-acetylmuramoyl-L-alanyl-D-glutamyl-6-carboxy-L-lysyl-D-alanyl-D-alanine (R04617, EC 6.3.2.10). Catalysed by UDP-N-acetylmuramoyl-tripeptide--D-alanyl-D-alanine ligase: MUA21_08670.
- UDP-N-acetylmuramoyl-L-alanyl-D-glutamyl-6-carboxy-L-lysyl-D-alanyl-D-alanine + di-trans,poly-cis-Undecaprenyl phosphate => Undecaprenyl-diphospho-N-acetylmuramoyl-L-alanyl-D-glutamyl-meso-2,6-diaminopimeloyl-D-alanyl-D-alanine. UDP-N-acetylmuramoyl-L-alanyl-D-glutamyl-6-carboxy-L-lysyl-D-alanyl-D-alanine + di-trans,poly-cis-Undecaprenyl phosphate <=> UMP + Undecaprenyl-diphospho-N-acetylmuramoyl-L-alanyl-D-glutamyl-meso-2,6-diaminopimeloyl-D-alanyl-D-alanine (R05630, EC 2.7.8.13). Catalysed by phospho-N-acetylmuramoyl-pentapeptide-transferase: mraY.
- Undecaprenyl-diphospho-N-acetylmuramoyl-L-alanyl-D-glutamyl-meso-2,6-diaminopimeloyl-D-alanyl-D-alanine => Undecaprenyl-diphospho-N-acetylmuramoyl-(N-acetylglucosamine)-L-alanyl-D-glutamyl-meso-2,6-diaminopimeloyl-D-alanyl-D-alanine. Undecaprenyl-diphospho-N-acetylmuramoyl-L-alanyl-D-glutamyl-meso-2,6-diaminopimeloyl-D-alanyl-D-alanine + UDP-N-acetyl-alpha-D-glucosamine <=> Undecaprenyl-diphospho-N-acetylmuramoyl-(N-acetylglucosamine)-L-alanyl-D-glutamyl-meso-2,6-diaminopimeloyl-D-alanyl-D-alanine + UDP (R05032, EC 2.4.1.227). Catalysed by UDP-N-acetylglucosamine--N-acetylmuramyl-(pentapeptide) pyrophosphoryl-undecaprenol N-acetylglucosamine transferase: MUA21_05890.
- UDP-N-acetyl-3-(1-carboxyvinyl)-D-glucosamine => UDP-N-acetylmuramate. UDP-N-acetylmuramate + NADP+ <=> UDP-N-acetyl-3-(1-carboxyvinyl)-D-glucosamine + NADPH + H+ (R03192, EC 1.3.1.98). Catalysed by UDP-N-acetylmuramate dehydrogenase: murB.
- D-Alanine <=> D-Alanyl-D-alanine. ATP + 2 D-Alanine <=> ADP + Orthophosphate + D-Alanyl-D-alanine (R01150, EC 6.3.2.4). Catalysed by D-alanine-D-alanine ligase: MUA21_08675.
- di-trans,poly-cis-Undecaprenol => di-trans,poly-cis-Undecaprenyl phosphate. ATP + di-trans,poly-cis-Undecaprenol <=> ADP + di-trans,poly-cis-Undecaprenyl phosphate (R05626, EC 2.7.1.66). Catalysed by undecaprenol kinase: MUA21_06575.
- trans,trans-Farnesyl diphosphate => di-trans,poly-cis-Undecaprenyl diphosphate. trans,trans-Farnesyl diphosphate + 8 Isopentenyl diphosphate <=> di-trans,poly-cis-Undecaprenyl diphosphate + 8 Diphosphate (R06447, EC 2.5.1.31). Catalysed by undecaprenyl diphosphate synthase: MUA21_04715.
- di-trans,poly-cis-Undecaprenyl diphosphate => di-trans,poly-cis-Undecaprenyl phosphate. di-trans,poly-cis-Undecaprenyl diphosphate + H2O <=> di-trans,poly-cis-Undecaprenyl phosphate + Orthophosphate (R05627, EC 3.6.1.27). Catalysed by undecaprenyl-diphosphatase: MUA21_02090.

Other genes on the map
- MUA21_06025: penicillin-binding protein [K05366; EC 2.4.99.28, 3.4.16.4]
- MUA21_04070: FtsW/RodA/SpoVE family cell cycle protein [K03588; EC 2.4.99.28]
- MUA21_12880: FtsW/RodA/SpoVE family cell cycle protein [K03588; EC 2.4.99.28]
- MUA21_08680: rod shape-determining protein RodA [K05837; EC 2.4.99.28]
- pbp4 (MUA21_01875): penicillin-binding protein PBP4 [K07258; EC 3.4.16.4]
- MUA21_00585: M15 family metallopeptidase [K07260; EC 3.4.17.14]
- MUA21_07370: transglycosylase domain-containing protein [K12551; EC 2.4.99.28]
- sgtB (MUA21_08110): monofunctional peptidoglycan glycosyltransferase SgtB [K04478; EC 2.4.99.28]
- MUA21_04290: penicillin-binding protein [K12552; EC 3.4.-.-]
- MUA21_06490: penicillin-binding protein 2 [K12553; EC 3.4.-.-]
